Cornified envelope formation - Zingiber officinale (ginger)
KEGG pathway zof04382
Organism: Zingiber officinale (ginger) (Eukaryotes > Plants > Monocots > Ginger family)
The steps and any description are KEGG's general ones. This genome's genes are matched to them by orthology.
Class: Organismal Systems > Development and regeneration

[Genes]
- 121971627: long chain base biosynthesis protein 2a-like [K00654; EC 2.3.1.50]
- 121976024: long chain base biosynthesis protein 2a-like [K00654; EC 2.3.1.50]
- 121982783: long chain base biosynthesis protein 2a [K00654; EC 2.3.1.50]
- 121987359: long chain base biosynthesis protein 2a-like [K00654; EC 2.3.1.50]
- 121992068: long chain base biosynthesis protein 1b-like [K00654; EC 2.3.1.50]
- 121995996: long chain base biosynthesis protein 1b-like [K00654; EC 2.3.1.50]
- 122012373: long chain base biosynthesis protein 2d-like isoform X1 [K00654; EC 2.3.1.50]
- 122014222: long chain base biosynthesis protein 2d-like [K00654; EC 2.3.1.50]
- 122015281: long chain base biosynthesis protein 2d-like [K00654; EC 2.3.1.50]
- 122020197: long chain base biosynthesis protein 1b-like isoform X1 [K00654; EC 2.3.1.50]
- 122024921: long chain base biosynthesis protein 1b-like [K00654; EC 2.3.1.50]
- 122025314: long chain base biosynthesis protein 1b-like isoform X1 [K00654; EC 2.3.1.50]
- 122027005: long chain base biosynthesis protein 2a-like [K00654; EC 2.3.1.50]
- 122027792: long chain base biosynthesis protein 2a-like [K00654; EC 2.3.1.50]
- 122029445: long chain base biosynthesis protein 2a-like [K00654; EC 2.3.1.50]
- 122030076: long chain base biosynthesis protein 2a-like [K00654; EC 2.3.1.50]
- 122031723: long chain base biosynthesis protein 2a-like [K00654; EC 2.3.1.50]
- 122031926: long chain base biosynthesis protein 2a-like [K00654; EC 2.3.1.50]
- 122033665: long chain base biosynthesis protein 2a-like isoform X1 [K00654; EC 2.3.1.50]
- 122034331: long chain base biosynthesis protein 2d [K00654; EC 2.3.1.50]
- 122036271: long chain base biosynthesis protein 1b-like [K00654; EC 2.3.1.50]
- 122055458: long chain base biosynthesis protein 1b-like [K00654; EC 2.3.1.50]
- 122056235: long chain base biosynthesis protein 1b-like [K00654; EC 2.3.1.50]
- 122002843: serine/threonine-protein phosphatase 2A 65 kDa regulatory subunit A beta isoform-like [K03456]
- 122028588: serine/threonine-protein phosphatase 2A 65 kDa regulatory subunit A beta isoform-like [K03456]
- 121985221: serine/threonine protein phosphatase 2A 55 kDa regulatory subunit B beta isoform-like [K04354]
- 122006191: serine/threonine protein phosphatase 2A 55 kDa regulatory subunit B beta isoform-like isoform X1 [K04354]
- 122008168: serine/threonine protein phosphatase 2A 55 kDa regulatory subunit B beta isoform-like isoform X1 [K04354]
- 122017616: serine/threonine protein phosphatase 2A 55 kDa regulatory subunit B beta isoform-like isoform X1 [K04354]
- 122052212: serine/threonine protein phosphatase 2A 55 kDa regulatory subunit B beta isoform-like isoform X1 [K04354]
- 122056695: serine/threonine protein phosphatase 2A 55 kDa regulatory subunit B beta isoform-like isoform X1 [K04354]
- 121976066: serine/threonine-protein phosphatase PP2A-1 catalytic subunit [K04382; EC 3.1.3.16]
- 121980028: serine/threonine-protein phosphatase PP2A-1 catalytic subunit-like [K04382; EC 3.1.3.16]
- 121984115: serine/threonine-protein phosphatase PP2A-1 catalytic subunit-like [K04382; EC 3.1.3.16]
- 121989584: serine/threonine-protein phosphatase PP2A catalytic subunit-like [K04382; EC 3.1.3.16]
- 121992127: serine/threonine-protein phosphatase PP2A-1 catalytic subunit-like [K04382; EC 3.1.3.16]
- 121996064: serine/threonine-protein phosphatase PP2A-1 catalytic subunit-like [K04382; EC 3.1.3.16]
- 121998523: serine/threonine-protein phosphatase PP2A catalytic subunit-like [K04382; EC 3.1.3.16]
- 122001254: serine/threonine-protein phosphatase PP2A catalytic subunit-like isoform X1 [K04382; EC 3.1.3.16]
- 122005546: serine/threonine-protein phosphatase PP2A catalytic subunit isoform X1 [K04382; EC 3.1.3.16]
- 122011831: serine/threonine-protein phosphatase PP2A-1 catalytic subunit-like [K04382; EC 3.1.3.16]
- 122014598: serine/threonine-protein phosphatase PP2A catalytic subunit-like [K04382; EC 3.1.3.16]
- 122017946: serine/threonine-protein phosphatase PP2A-1 catalytic subunit-like [K04382; EC 3.1.3.16]
- 122034917: serine/threonine-protein phosphatase PP2A-1 catalytic subunit-like [K04382; EC 3.1.3.16]
- 122043473: serine/threonine-protein phosphatase PP2A catalytic subunit-like [K04382; EC 3.1.3.16]
- 122044312: serine/threonine-protein phosphatase PP2A-2 catalytic subunit-like [K04382; EC 3.1.3.16]
- 122048010: serine/threonine-protein phosphatase PP2A catalytic subunit isoform X1 [K04382; EC 3.1.3.16]
- 122051737: serine/threonine-protein phosphatase PP2A catalytic subunit-like [K04382; EC 3.1.3.16]
- 122056263: serine/threonine-protein phosphatase PP2A catalytic subunit-like [K04382; EC 3.1.3.16]
- 121969804: 3-dehydrosphinganine reductase TSC10A-like [K04708; EC 1.1.1.102]
- 121974930: 3-dehydrosphinganine reductase TSC10A-like [K04708; EC 1.1.1.102]
- 121989735: 3-dehydrosphinganine reductase TSC10A-like [K04708; EC 1.1.1.102]
- 121989737: 3-dehydrosphinganine reductase TSC10A-like [K04708; EC 1.1.1.102]
- 121998684: 3-dehydrosphinganine reductase TSC10A-like [K04708; EC 1.1.1.102]
- 121998686: 3-dehydrosphinganine reductase TSC10A-like [K04708; EC 1.1.1.102]
- 122010139: serine/threonine protein phosphatase 2A regulatory subunit B''beta-like [K11583]
- 122042294: probable serine/threonine-protein phosphatase 2A regulatory subunit B'' subunit TON2 [K11583]
- 121972088: serine/threonine protein phosphatase 2A 57 kDa regulatory subunit B' theta isoform-like [K11584]
- 121988898: serine/threonine protein phosphatase 2A 57 kDa regulatory subunit B' beta isoform-like [K11584]
- 122002776: serine/threonine protein phosphatase 2A 57 kDa regulatory subunit B' alpha isoform-like [K11584]
- 122009427: serine/threonine protein phosphatase 2A 57 kDa regulatory subunit B' theta isoform-like [K11584]
- 122032314: serine/threonine protein phosphatase 2A 57 kDa regulatory subunit B' beta isoform-like [K11584]
- 122040571: serine/threonine protein phosphatase 2A 57 kDa regulatory subunit B' kappa isoform-like isoform X1 [K11584]
- 122042485: serine/threonine protein phosphatase 2A 57 kDa regulatory subunit B' theta isoform-like [K11584]
- 122047540: serine/threonine protein phosphatase 2A 57 kDa regulatory subunit B' theta isoform-like [K11584]
- 122047884: serine/threonine protein phosphatase 2A 57 kDa regulatory subunit B' kappa isoform-like isoform X1 [K11584]
- 121967845: non-lysosomal glucosylceramidase-like isoform X1 [K17108; EC 3.2.1.45]
- 121981025: non-lysosomal glucosylceramidase-like [K17108; EC 3.2.1.45]
- 121981543: non-lysosomal glucosylceramidase-like isoform X1 [K17108; EC 3.2.1.45]
- 121984968: non-lysosomal glucosylceramidase-like [K17108; EC 3.2.1.45]
- 121985421: non-lysosomal glucosylceramidase-like isoform X1 [K17108; EC 3.2.1.45]
- 121989090: non-lysosomal glucosylceramidase-like [K17108; EC 3.2.1.45]
- 121998049: non-lysosomal glucosylceramidase-like [K17108; EC 3.2.1.45]
- 122052252: non-lysosomal glucosylceramidase-like [K17108; EC 3.2.1.45]
- 122053063: non-lysosomal glucosylceramidase-like [K17108; EC 3.2.1.45]
- 122056741: non-lysosomal glucosylceramidase-like [K17108; EC 3.2.1.45]
